Hopanoid biosynthesis in Micromonospora halophytica

Class: Secondary metabolite biosynthesis. Proteins placed by automatic annotation (unreviewed entries).

Other members. Genes: GA0070560_10851 (A0A1C5I5Q3)
